A0A8I5Y8Z4
Organism: Rattus norvegicus (translated from human by orthology)
Evidence: text mining, prediction, high-throughput screens or automatic expansion of pathway diagrams; not curated as such by hand
Identifier: A0A8I5Y8Z4

Text-mined or predicted regulation:
Signalling regulators without a cited paper, each acts on A0A8I5Y8Z4: Csnk2b [Reactome]
Transcription factors without a cited paper, each regulates transcription of A0A8I5Y8Z4: A0A8I5ZMQ8 [ENCODE-proximal, JASPAR, PAZAR, DoRothEA confidence C]; A6IHU9, E2f4, Ets1, Fos, Foxp1, Gata3, Hnf4a, Mitf, Tfap2c, Tp53, Zfp263 [PAZAR, DoRothEA confidence D]; A6IYS9, A6K2T4, A6K4S7, Cux1, E2f5, Elf5, Etv4, Foxk2, Hbp1, Mbd3, Neurod1, Prdm14, Snai2, Sox9, Tbp, Zfp658, Zkscan1, Znf24 [ReMap, DoRothEA confidence D]; Creb3l1, Esrra, Zeb1 [ARACNe-GTEx, ReMap, DoRothEA confidence C]; Foxa1 [ARACNe-GTEx, ENCODE-proximal, PAZAR, DoRothEA confidence D]